MapMan bin: RNA processing > organelle machinery > pre-mRNA splicing > plastidial RNA splicing > group-II intron splicing > splicing factor (PBF2)
Species: Zea mays
Database: MapMan bin assignment (PLAZA 5.0)
Identifier: 16.11.4.1.1.12
Parent bin: RNA processing > organelle machinery > pre-mRNA splicing > plastidial RNA splicing > group-II intron splicing

Genes assigned to this bin (1):
- Zm00001eb035670
